DTDP-L-rhamnose biosynthesis in Acrocarpospora pleiomorpha

Class: Carbohydrate biosynthesis. Proteins placed by automatic annotation (unreviewed entries).

Member: dTDP-4-dehydrorhamnose 3,5-epimerase (EC 5.1.3.13). Genes: rmlC (Aple_087860, A0A5M3XXM0)
  dTDP-4-dehydro-6-deoxy-alpha-D-glucose = dTDP-4-dehydro-beta-L-rhamnose [RHEA:16969]
Other members. Genes: rfbD (Aple_087870, A0A5M3Y4H9)
